A KEGG organism pathway
Organism: Tetraodon nigroviridis (spotted green pufferfish) (Eukaryotes > Animals > Fishes > other Teleostei)
Derived from the reference map by orthology, which does not show that the pathway is active here.
Only part of this genome's gene assignments is listed here.

[Reactions]
  1D-myo-Inositol 3-phosphate => myo-Inositol. 1D-myo-Inositol 3-phosphate + H2O <=> myo-Inositol + Orthophosphate (R01187, EC 3.1.3.25). Catalysed by myo-inositol-1(or 4)-monophosphatase: GSTEN00004507G001, GSTEN00025537G001, GSTEN00025538G001.
  myo-Inositol + CDP-diacylglycerol => 1-Phosphatidyl-D-myo-inositol. CDP-diacylglycerol + myo-Inositol <=> CMP + 1-Phosphatidyl-D-myo-inositol (R01802, EC 2.7.8.11). Catalysed by CDP-diacylglycerol--inositol 3-phosphatidyltransferase: GSTEN00000108G001.
  1-Phosphatidyl-D-myo-inositol => 1,2-Diacyl-sn-glycerol + Inositol 1-phosphate. 1-Phosphatidyl-D-myo-inositol + H2O <=> Inositol 1-phosphate + 1,2-Diacyl-sn-glycerol (R03332, EC 3.1.4.11). Catalysed by phosphatidylinositol phospholipase C, gamma-1: GSTEN00006212G001, GSTEN00011828G001; phosphatidylinositol phospholipase C, delta: GSTEN00015123G001, GSTEN00019817G001, GSTEN00020282G001, GSTEN00023915G001, GSTEN00027101G001, GSTEN00027858G001; phosphatidylinositol phospholipase C, beta: GSTEN00003549G001, GSTEN00018741G001, GSTEN00020281G001, GSTEN00032419G001; phosphatidylinositol phospholipase C, gamma-2: GSTEN00016798G001; phosphatidylinositol phospholipase C, epsilon: GSTEN00035002G001; phosphatidylinositol phospholipase C, zeta: GSTEN00029777G001.
  Inositol 1-phosphate => myo-Inositol. Inositol 1-phosphate + H2O <=> myo-Inositol + Orthophosphate (R01185, EC 3.1.3.25). Catalysed by myo-inositol-1(or 4)-monophosphatase: GSTEN00004507G001, GSTEN00025537G001, GSTEN00025538G001.
  1,2-Diacyl-sn-glycerol => Phosphatidate. ATP + 1,2-Diacyl-sn-glycerol <=> ADP + Phosphatidate (R02240, EC 2.7.1.107). Catalysed by diacylglycerol kinase (ATP): GSTEN00003767G001, GSTEN00005687G001, GSTEN00007994G001, GSTEN00013616G001, GSTEN00021125G001, GSTEN00021126G001, GSTEN00021127G001, GSTEN00021760G001, GSTEN00023540G001, GSTEN00023766G001, GSTEN00025707G001, GSTEN00027048G001.
  Phosphatidate => CDP-diacylglycerol. CTP + Phosphatidate <=> Diphosphate + CDP-diacylglycerol (R01799, EC 2.7.7.41). Catalysed by phosphatidate cytidylyltransferase: GSTEN00021566G001, GSTEN00028588G001.
  1-Phosphatidyl-D-myo-inositol => 1-Phosphatidyl-1D-myo-inositol 4-phosphate. ATP + 1-Phosphatidyl-D-myo-inositol <=> ADP + 1-Phosphatidyl-1D-myo-inositol 4-phosphate (R03361, EC 2.7.1.67). Catalysed by phosphatidylinositol 4-kinase A: GSTEN00025301G001, GSTEN00028634G001; phosphatidylinositol 4-kinase type 2: GSTEN00022625G001, GSTEN00026290G001; phosphatidylinositol 4-kinase B: GSTEN00004173G001, GSTEN00009685G001.
  1-Phosphatidyl-1D-myo-inositol 4-phosphate => 1-Phosphatidyl-D-myo-inositol 4,5-bisphosphate. ATP + 1-Phosphatidyl-1D-myo-inositol 4-phosphate <=> ADP + 1-Phosphatidyl-D-myo-inositol 4,5-bisphosphate (R03469, EC 2.7.1.68). Catalysed by 1-phosphatidylinositol-4-phosphate 5-kinase: GSTEN00001119G001, GSTEN00024699G001, GSTEN00028552G001, GSTEN00028680G001, GSTEN00032603G001, GSTEN00033983G001.
  1-Phosphatidyl-D-myo-inositol 4,5-bisphosphate => D-myo-Inositol 1,4,5-trisphosphate + 1,2-Diacyl-sn-glycerol. 1-Phosphatidyl-D-myo-inositol 4,5-bisphosphate + H2O <=> D-myo-Inositol 1,4,5-trisphosphate + 1,2-Diacyl-sn-glycerol (R03435, EC 3.1.4.11). Catalysed by phosphatidylinositol phospholipase C, gamma-1: GSTEN00006212G001, GSTEN00011828G001; phosphatidylinositol phospholipase C, delta: GSTEN00015123G001, GSTEN00019817G001, GSTEN00020282G001, GSTEN00023915G001, GSTEN00027101G001, GSTEN00027858G001; phosphatidylinositol phospholipase C, beta: GSTEN00003549G001, GSTEN00018741G001, GSTEN00020281G001, GSTEN00032419G001; phosphatidylinositol phospholipase C, gamma-2: GSTEN00016798G001; phosphatidylinositol phospholipase C, epsilon: GSTEN00035002G001; phosphatidylinositol phospholipase C, zeta: GSTEN00029777G001.
  D-myo-Inositol 1,4,5-trisphosphate => 1D-myo-Inositol 1,4-bisphosphate. D-myo-Inositol 1,4,5-trisphosphate + H2O <=> 1D-myo-Inositol 1,4-bisphosphate + Orthophosphate (R03394, EC 3.1.3.56). Catalysed by inositol polyphosphate 5-phosphatase INPP5A: GSTEN00011931G001, GSTEN00031711G001.
  1D-myo-Inositol 1,4-bisphosphate => myo-Inositol 4-phosphate. 1D-myo-Inositol 1,3,4-trisphosphate + H2O <=> D-myo-Inositol 3,4-bisphosphate + Orthophosphate (R03427, EC 3.1.3.57). Catalysed by inositol polyphosphate 1-phosphatase: GSTEN00013621G001.
  myo-Inositol 4-phosphate => myo-Inositol. myo-Inositol 4-phosphate + H2O <=> myo-Inositol + Orthophosphate (R01186, EC 3.1.3.25). Catalysed by myo-inositol-1(or 4)-monophosphatase: GSTEN00004507G001, GSTEN00025537G001, GSTEN00025538G001.
  D-myo-Inositol 1,4,5-trisphosphate => 1D-myo-Inositol 1,3,4,5-tetrakisphosphate. ATP + D-myo-Inositol 1,4,5-trisphosphate <=> ADP + 1D-myo-Inositol 1,3,4,5-tetrakisphosphate (R03433, EC 2.7.1.127). Catalysed by 1D-myo-inositol-triphosphate 3-kinase: GSTEN00014779G001, GSTEN00020685G001, GSTEN00022203G001, GSTEN00032195G001.
  1D-myo-Inositol 1,3,4,5-tetrakisphosphate => 1D-myo-Inositol 1,3,4-trisphosphate. 1D-myo-Inositol 1,3,4,5-tetrakisphosphate + H2O <=> 1D-myo-Inositol 1,3,4-trisphosphate + Orthophosphate (R03430, EC 3.1.3.56). Catalysed by inositol polyphosphate 5-phosphatase INPP5A: GSTEN00011931G001, GSTEN00031711G001.
  1D-myo-Inositol 1,3,4-trisphosphate => D-myo-Inositol 3,4-bisphosphate. 1D-myo-Inositol 1,4-bisphosphate + H2O <=> myo-Inositol 4-phosphate + Orthophosphate (R03393, EC 3.1.3.57). Catalysed by inositol polyphosphate 1-phosphatase: GSTEN00013621G001.
  1D-myo-Inositol 1,3,4-trisphosphate => 1D-myo-Inositol 1,3,4,6-tetrakisphosphate. ATP + 1D-myo-Inositol 1,3,4-trisphosphate <=> ADP + 1D-myo-Inositol 1,3,4,6-tetrakisphosphate (R03429, EC 2.7.1.159). Catalysed by inositol-1,3,4-trisphosphate 5/6-kinase / inositol-tetrakisphosphate 1-kinase: GSTEN00026785G001, GSTEN00032247G001.
  1D-myo-Inositol 1,3,4,6-tetrakisphosphate => 1D-myo-Inositol 1,3,4,5,6-pentakisphosphate. ATP + 1D-myo-Inositol 1,3,4,6-tetrakisphosphate <=> ADP + 1D-myo-Inositol 1,3,4,5,6-pentakisphosphate (R03478, EC 2.7.1.140). Catalysed by inositol-polyphosphate multikinase: GSTEN00005957G001.
  1D-myo-Inositol 1,3,4,5,6-pentakisphosphate => Phytic acid. Phytic acid + ADP <=> 1D-myo-Inositol 1,3,4,5,6-pentakisphosphate + ATP (R05202, EC 2.7.1.158). Catalysed by inositol-pentakisphosphate 2-kinase: GSTEN00003729G001.
  Phytic acid => 1-Diphosinositol pentakisphosphate. ATP + Phytic acid <=> ADP + 1-Diphosinositol pentakisphosphate (R05799, EC 2.7.4.24). Catalysed by inositol-hexakisphosphate/diphosphoinositol-pentakisphosphate 1-kinase: GSTEN00006411G001, GSTEN00019685G001.
  1-Diphosinositol pentakisphosphate => 1D-myo-Inositol 1,5-bis(diphosphate) 2,3,4,6-tetrakisphosphate. ATP + 1-Diphosinositol pentakisphosphate <=> ADP + 1D-myo-Inositol 1,5-bis(diphosphate) 2,3,4,6-tetrakisphosphate (R10548, EC 2.7.4.21). Catalysed by inositol-hexakisphosphate 5-kinase: GSTEN00013645G001, GSTEN00027283G001, GSTEN00032485G001, GSTEN00032486G001.
  Phytic acid => 5-PP-InsP5. ATP + Phytic acid <=> ADP + 5-PP-InsP5 (R09087, EC 2.7.4.21). Catalysed by inositol-hexakisphosphate 5-kinase: GSTEN00013645G001, GSTEN00027283G001, GSTEN00032485G001, GSTEN00032486G001.
  5-PP-InsP5 => 1D-myo-Inositol 1,5-bis(diphosphate) 2,3,4,6-tetrakisphosphate. ATP + 5-PP-InsP5 <=> ADP + 1D-myo-Inositol 1,5-bis(diphosphate) 2,3,4,6-tetrakisphosphate (R08964, EC 2.7.4.24). Catalysed by inositol-hexakisphosphate/diphosphoinositol-pentakisphosphate 1-kinase: GSTEN00006411G001, GSTEN00019685G001.
  1D-myo-Inositol 1,3,4,5-tetrakisphosphate => 1D-myo-Inositol 1,3,4,5,6-pentakisphosphate. ATP + 1D-myo-Inositol 1,3,4,5-tetrakisphosphate <=> ADP + 1D-myo-Inositol 1,3,4,5,6-pentakisphosphate (R10953, EC 2.7.1.151). Catalysed by inositol-polyphosphate multikinase: GSTEN00005957G001.
  D-myo-Inositol 1,4,5-trisphosphate => 1D-myo-Inositol 1,4,5,6-tetrakisphosphate. ATP + D-myo-Inositol 1,4,5-trisphosphate <=> ADP + 1D-myo-Inositol 1,4,5,6-tetrakisphosphate (R05800, EC 2.7.1.151). Catalysed by inositol-polyphosphate multikinase: GSTEN00005957G001.
  1D-myo-Inositol 1,4,5,6-tetrakisphosphate => 1D-myo-Inositol 1,3,4,5,6-pentakisphosphate. ATP + 1D-myo-Inositol 1,4,5,6-tetrakisphosphate <=> ADP + 1D-myo-Inositol 1,3,4,5,6-pentakisphosphate (R05801, EC 2.7.1.151). Catalysed by inositol-polyphosphate multikinase: GSTEN00005957G001.
  1-Phosphatidyl-D-myo-inositol 4,5-bisphosphate => 1-Phosphatidyl-1D-myo-inositol 4-phosphate. 1-Phosphatidyl-D-myo-inositol 4,5-bisphosphate + H2O <=> 1-Phosphatidyl-1D-myo-inositol 4-phosphate + Orthophosphate (R04404, EC 3.1.3.36). Catalysed by inositol polyphosphate 5-phosphatase INPP5B/F: GSTEN00029323G001; synaptojanin: GSTEN00018890G001.
  1-Phosphatidyl-1D-myo-inositol 4-phosphate => 1-Phosphatidyl-1D-myo-inositol 3,4-bisphosphate. ATP + 1-Phosphatidyl-1D-myo-inositol 4-phosphate <=> ADP + 1-Phosphatidyl-1D-myo-inositol 3,4-bisphosphate (R05795, EC 2.7.1.154). Catalysed by phosphatidylinositol-4-phosphate 3-kinase: GSTEN00004547G001, GSTEN00011408G001; phosphoinositide-3-kinase regulatory subunit alpha/beta/delta: GSTEN00006495G001, GSTEN00013350G001, GSTEN00019317G001, GSTEN00020914G001, GSTEN00034908G001.
  1-Phosphatidyl-1D-myo-inositol 3-phosphate => 1-Phosphatidyl-D-myo-inositol. 1-Phosphatidyl-1D-myo-inositol 3-phosphate + H2O <=> 1-Phosphatidyl-D-myo-inositol + Orthophosphate (R03363, EC 3.1.3.67). Catalysed by phosphatidylinositol-3,4,5-trisphosphate 3-phosphatase and dual-specificity protein phosphatase PTEN: GSTEN00011294G001, GSTEN00024921G001.
  1-Phosphatidyl-D-myo-inositol => 1-Phosphatidyl-1D-myo-inositol 3-phosphate. ATP + 1-Phosphatidyl-D-myo-inositol <=> ADP + 1-Phosphatidyl-1D-myo-inositol 3-phosphate (R03362, EC 2.7.1.137, 2.7.1.154). Catalysed by phosphatidylinositol 3-kinase: GSTEN00035261G001; phosphatidylinositol-4-phosphate 3-kinase: GSTEN00004547G001, GSTEN00011408G001; phosphoinositide-3-kinase regulatory subunit alpha/beta/delta: GSTEN00006495G001, GSTEN00013350G001, GSTEN00019317G001, GSTEN00020914G001, GSTEN00034908G001.
  1-Phosphatidyl-1D-myo-inositol 3-phosphate => 1-Phosphatidyl-1D-myo-inositol 3,5-bisphosphate. ATP + 1-Phosphatidyl-1D-myo-inositol 3-phosphate <=> ADP + 1-Phosphatidyl-1D-myo-inositol 3,5-bisphosphate (R05802, EC 2.7.1.150). Catalysed by 1-phosphatidylinositol-3-phosphate 5-kinase: GSTEN00021750G001, GSTEN00021751G001.
  1-Phosphatidyl-1D-myo-inositol 3,5-bisphosphate => 1-Phosphatidyl-1D-myo-inositol 5-phosphate. 1-Phosphatidyl-1D-myo-inositol 3,5-bisphosphate + H2O <=> 1-Phosphatidyl-1D-myo-inositol 5-phosphate + Orthophosphate (R10928, EC 3.1.3.95). Catalysed by myotubularin-related protein 1/2: GSTEN00007439G001, GSTEN00009054G001, GSTEN00022168G001; myotubularin-related protein 3/4: GSTEN00016272G001, GSTEN00021609G001; myotubularin-related protein 6/7/8: GSTEN00007051G001, GSTEN00010499G001; myotubularin-related protein 14: GSTEN00004651G001.
  1-Phosphatidyl-1D-myo-inositol 5-phosphate => 1-Phosphatidyl-D-myo-inositol 4,5-bisphosphate. ATP + 1-Phosphatidyl-1D-myo-inositol 5-phosphate <=> ADP + 1-Phosphatidyl-D-myo-inositol 4,5-bisphosphate (R05803, EC 2.7.1.149). Catalysed by 1-phosphatidylinositol-5-phosphate 4-kinase: GSTEN00004130G001, GSTEN00004131G001, GSTEN00015486G001, GSTEN00026395G001, GSTEN00033816G001.
  1-Phosphatidyl-D-myo-inositol 4,5-bisphosphate => Phosphatidylinositol-3,4,5-trisphosphate. ATP + 1-Phosphatidyl-D-myo-inositol 4,5-bisphosphate <=> ADP + Phosphatidylinositol-3,4,5-trisphosphate (R04545, EC 2.7.1.153). Catalysed by phosphatidylinositol-4,5-bisphosphate 3-kinase catalytic subunit alpha/beta/delta: GSTEN00004055G001, GSTEN00006075G001, GSTEN00013008G001, GSTEN00014961G001, GSTEN00026768G001, GSTEN00028231G001; phosphoinositide-3-kinase regulatory subunit alpha/beta/delta: GSTEN00006495G001, GSTEN00013350G001, GSTEN00019317G001, GSTEN00020914G001, GSTEN00034908G001.
  Phosphatidylinositol-3,4,5-trisphosphate => 1-Phosphatidyl-D-myo-inositol 4,5-bisphosphate. Phosphatidylinositol-3,4,5-trisphosphate + H2O <=> 1-Phosphatidyl-D-myo-inositol 4,5-bisphosphate + Orthophosphate (R04513, EC 3.1.3.67). Catalysed by phosphatidylinositol-3,4,5-trisphosphate 3-phosphatase and dual-specificity protein phosphatase PTEN: GSTEN00011294G001, GSTEN00024921G001.
  1-Phosphatidyl-D-myo-inositol 4,5-bisphosphate => 1-Phosphatidyl-1D-myo-inositol 5-phosphate. 1-Phosphatidyl-D-myo-inositol 4,5-bisphosphate + H2O <=> 1-Phosphatidyl-1D-myo-inositol 5-phosphate + Orthophosphate (R08981, EC 3.1.3.78). Catalysed by phosphatidylinositol-4,5-bisphosphate 4-phosphatase: GSTEN00021192G001, GSTEN00033018G001.
  Phosphatidylinositol-3,4,5-trisphosphate => 1-Phosphatidyl-1D-myo-inositol 3,4-bisphosphate. Phosphatidylinositol-3,4,5-trisphosphate + H2O <=> 1-Phosphatidyl-1D-myo-inositol 3,4-bisphosphate + Orthophosphate (R09827, EC 3.1.3.36, 3.1.3.86). Catalysed by inositol polyphosphate 5-phosphatase INPP5B/F: GSTEN00029323G001; phosphatidylinositol-3,4,5-trisphosphate 5-phosphatase 1: GSTEN00025747G001; phosphatidylinositol-3,4,5-trisphosphate 5-phosphatase 2: GSTEN00010186G001, GSTEN00031238G001; synaptojanin: GSTEN00018890G001.
  1-Phosphatidyl-1D-myo-inositol 4-phosphate => 1,2-Diacyl-sn-glycerol + 1D-myo-Inositol 1,4-bisphosphate. 1-Phosphatidyl-1D-myo-inositol 4-phosphate + H2O <=> 1D-myo-Inositol 1,4-bisphosphate + 1,2-Diacyl-sn-glycerol (R10952, EC 3.1.4.11). Catalysed by phosphatidylinositol phospholipase C, gamma-1: GSTEN00006212G001, GSTEN00011828G001; phosphatidylinositol phospholipase C, delta: GSTEN00015123G001, GSTEN00019817G001, GSTEN00020282G001, GSTEN00023915G001, GSTEN00027101G001, GSTEN00027858G001; phosphatidylinositol phospholipase C, beta: GSTEN00003549G001, GSTEN00018741G001, GSTEN00020281G001, GSTEN00032419G001; phosphatidylinositol phospholipase C, gamma-2: GSTEN00016798G001; phosphatidylinositol phospholipase C, epsilon: GSTEN00035002G001; phosphatidylinositol phospholipase C, zeta: GSTEN00029777G001.
  1-Phosphatidyl-1D-myo-inositol 4-phosphate => 1-Phosphatidyl-D-myo-inositol. 1-Phosphatidyl-1D-myo-inositol 4-phosphate + H2O <=> 1-Phosphatidyl-D-myo-inositol + Orthophosphate (R11680, EC 3.1.3.-). Catalysed by phosphatidylinositol 4-phosphatase: GSTEN00011614G001; phosphatidylinositol 4-phosphatase: GSTEN00024543G001.
  1-Phosphatidyl-D-myo-inositol => 1-Phosphatidyl-1D-myo-inositol 5-phosphate. ATP + 1-Phosphatidyl-D-myo-inositol <=> ADP + 1-Phosphatidyl-1D-myo-inositol 5-phosphate (R10951, EC 2.7.1.150). Catalysed by 1-phosphatidylinositol-3-phosphate 5-kinase: GSTEN00021750G001, GSTEN00021751G001.

[Other genes on the map]
  GSTEN00006151G001: unnamed protein product [K02183]
  GSTEN00014816G001: unnamed protein product [K02183]
  GSTEN00018131G001: unnamed protein product [K02183]
  GSTEN00018439G001: unnamed protein product [K02183]
  GSTEN00031732G001: unnamed protein product [K02183]
  GSTEN00014091G001: unnamed protein product [K04958]
  GSTEN00022806G001: unnamed protein product [K04959]
  GSTEN00005900G001: unnamed protein product [K04960]
  GSTEN00006004G001: unnamed protein product [K15759; EC 3.1.3.7]
  GSTEN00006005G001: unnamed protein product [K15759; EC 3.1.3.7]
  GSTEN00007240G001: unnamed protein product [K15759; EC 3.1.3.7]
  GSTEN00007241G001: unnamed protein product [K15759; EC 3.1.3.7]
  GSTEN00009847G001: unnamed protein product [K19662; EC 2.7.11.13]
  GSTEN00021867G001: unnamed protein product [K19662; EC 2.7.11.13]
  GSTEN00015420G001: unnamed protein product [K19663; EC 2.7.11.13]

The pathway described above: Phosphatidylinositol signaling system - Tetraodon nigroviridis (spotted green pufferfish)
KEGG pathway tng04070
Class: Environmental Information Processing > Signal transduction
